Organism: Triticum timopheevii subsp. timopheevii

Inferred computationally, by protein orthology, from the curated rice pathway; names of forms and residue numbers follow that pathway's proteins.

Steps:

Reaction 1: Aspartate aminotransferase
Inputs: L-Glu + OA
Outputs: L-Asp + 2OG
Location: cytosol
Catalysed by: aspartate transaminase, L-aspartate:2-oxoglutarate transaminase activity (EC 2.6.1.1)
Where:
  L-Glu = L-glutamate(1-)
  OA = oxaloacetate(2-)
  L-Asp = L-aspartate(1-)
  2OG = 2-oxoglutarate(2-)
  aspartate transaminase = any of Homologues of aspartate transaminase (LOC_OS02G14110), Homologues of aspartate transaminase (LOC_OS02G55420), Homologues of aspartate aminotransferase (LOC_OS01G55540), Homologues of aspartate transaminase, Homologues of aminotransferase (LOC_Os01g65090)
  Homologues of aspartate transaminase (LOC_OS02G14110) = any of Tritim_EIv0.3_0785400, Tritim_EIv0.3_1261180, Tritim_EIv0.3_0785360
  Homologues of aspartate transaminase (LOC_OS02G55420) = any of Tritim_EIv0.3_1350820, Tritim_EIv0.3_1240900
  Homologues of aspartate aminotransferase (LOC_OS01G55540) = any of Tritim_EIv0.3_0523280, Tritim_EIv0.3_0625870
  Homologues of aspartate transaminase = any of Tritim_EIv0.3_1448980, Tritim_EIv0.3_1591550
  Homologues of aminotransferase (LOC_Os01g65090) = any of Tritim_EIv0.3_0145810, Tritim_EIv0.3_0062550
Follows, from another pathway: Asparaginase
Leads on, in another pathway, to: Formation of L-Asn catalyzed by asparagine synthase

Genes (11): Tritim_EIv0.3_0062550, Tritim_EIv0.3_0145810, Tritim_EIv0.3_0523280, Tritim_EIv0.3_0625870, Tritim_EIv0.3_0785360, Tritim_EIv0.3_0785400, Tritim_EIv0.3_1240900, Tritim_EIv0.3_1261180, Tritim_EIv0.3_1350820, Tritim_EIv0.3_1448980, Tritim_EIv0.3_1591550

Name of the pathway: Aspartate biosynthesis I
Plant Reactome R-TTI-1119281; GO: L-aspartate biosynthetic process (GO:0006532)

Parent pathway: Amino acid biosynthesis